Heme O biosynthesis in Paenibacillus albiflavus

Class: Porphyrin-containing compound metabolism. Proteins placed by automatic annotation (unreviewed entries).

Sub-pathway: heme O from protoheme
Step 1 of 1: heme o synthase (EC 2.5.1.141). Genes: cyoE (E0485_15915, A0A4R4EAC7)
  heme b + (2E,6E)-farnesyl diphosphate + H2O = Fe(II)-heme o + diphosphate [RHEA:28070]
